# D-Amino acid metabolism - Nostoc sphaeroides
KEGG pathway nsh00470
Organism: Nostoc sphaeroides (Prokaryotes > Bacteria > Cyanobacteriota > Nostoc)
Genes are placed on KEGG's reference pathway by orthology. The organism may not use every step.
Class: Metabolism > Metabolism of other amino acids

Reactions
- L-Alanine <=> D-Alanine (R00401, EC 5.1.1.1). Catalysed by alanine racemase: GXM_04059.
- D-Alanine => D-Alanyl-D-alanine. ATP + 2 D-Alanine <=> ADP + Orthophosphate + D-Alanyl-D-alanine (R01150, EC 6.3.2.4). Catalysed by D-alanine-D-alanine ligase: GXM_03207, GXM_06698.
- D-Glutamine => D-Glutamate. D-Glutamine + H2O <=> D-Glutamate + Ammonia (R01579, EC 3.5.1.2). Catalysed by glutaminase: GXM_02959, GXM_05975; phosphoribosylformylglycinamidine synthase subunit PurQ / glutaminase: GXM_06890.
- D-Glutamate => UDP-N-acetylmuramoyl-L-alanyl-D-glutamate. ATP + UDP-N-acetylmuramoyl-L-alanine + D-Glutamate <=> ADP + Orthophosphate + UDP-N-acetylmuramoyl-L-alanyl-D-glutamate (R02783, EC 6.3.2.9). Catalysed by UDP-N-acetylmuramoylalanine--D-glutamate ligase: GXM_05843.
- D-Glutamate => N-Acetyl-D-glutamate. D-Glutamate + Acetyl-CoA <=> N-Acetyl-D-glutamate + CoA (R13096, EC 2.3.1.-). Catalysed by D-glutamate N-acetyltransferase: GXM_06908.
- N-Acetyl-D-glutamate <=> N-Acetyl-L-glutamate (R13097, EC 5.1.1.25). Catalysed by L-Ala-D/L-Glu epimerase / N-acetyl-D-glutamate racemase: GXM_06910.
- L-Glutamate <=> D-Glutamate (R00260, EC 5.1.1.3). Catalysed by glutamate racemase: GXM_01049.
- LL-2,6-Diaminoheptanedioate <=> meso-2,6-Diaminoheptanedioate (R02735, EC 5.1.1.7). Catalysed by diaminopimelate epimerase: GXM_01262.
- meso-2,6-Diaminoheptanedioate => L-Lysine. meso-2,6-Diaminoheptanedioate <=> L-Lysine + CO2 (R00451, EC 4.1.1.20). Catalysed by diaminopimelate decarboxylase: GXM_01425.
